Cell cycle organisation > organellar DNA replication > DNA primase and helicase (TWINKLE)
Triticum turgidum, MapMan bin assignment (PLAZA 5.0)

Identifier: 13.5.2
Parent bin: Cell cycle organisation > organellar DNA replication

Genes assigned to this bin (2):
- TRITD7Bv1G196360
- TRITD7Av1G248140
